Organism: Rattus norvegicus (translated from human by orthology)

Regulation collected from pathway and interaction resources:
1. Hsp90aa1 (Heat shock protein HSP 90-alpha) inhibits [this gene product] [BioGRID, DIP, HINT, HPRD, IntAct, Lit-BM-17, SIGNOR, SPIKE; PMID 10066374, 8089152, 8139547, 8621522, 8645634, 8898375, 9334248, 12093808, 20195357, 24949977, 27803151, 31467278, 34937936, 34937942, 37945740, 9195923, 10903152, 14987994, 15916966, 16131566, 19875381, 24462205, 26804907, 21511880, 16189514]
2. Ncoa2 activates [this gene product] [HINT, HPRD, LMPID, Lit-BM-17, SIGNOR, Wang; PMID 11266503, 12151000, 12686538, 18522385, 18952422, 19822747, 24755427, 24763108, 26602186, 27810243, 28043796, 28937774, 29424542, 9920895, 11937504, 9430642, 9590696, 29170386]
3. A6JJR8 activates [this gene product] [HPRD, NCI-PID, NetworKIN, PhosphoSite, SIGNOR, Wang, iPTMnet, phosphoELM; PMID 17570479, 12000743, 12351702, 17185395, 17440046, 19812390, 20047289, 22401993, 22911818, 24024586, 25847991, 28582465, 31974640, 15817653, 20660302]
4. Mapk8 inhibits (majority of sources) or activates [this gene product] [HPRD, HPRD-phos, NCI-PID, PhosphoPoint, PhosphoSite, SIGNOR, Sparser, Wang, iPTMnet, phosphoELM; PMID 12351702, 18669648, 9199329, 18337589, 23871663, 25159466, 9482836]
5. A6JL20 activates [this gene product] [BioGRID, DIP, HINT, HPRD, Lit-BM-17, SPIKE, Wang; PMID 10364267, 9920921, 10659697, 11266503, 12773562, 16189514]
6. Cdk5 (Cyclin-dependent kinase 5) inhibits (majority of sources) or activates [this gene product] [HPRD, PhosphoSite, REACH, SIGNOR, Sparser, Wang, iPTMnet, phosphoELM; PMID 16125839, 19841061, 34087241, 17440046, 19406955, 32272677]
7. D4A5V8 activates [this gene product] [HPRD, NCI-PID, PhosphoSite, Sparser, Wang, iPTMnet, phosphoELM; PMID 12351702, 9199329, 18337589, 19906238, 9482836]
8. Rela inhibits [this gene product] [BioGRID, HINT, HPRD, InnateDB, SPIKE, Wang; PMID 10995388, 7659084, 8290595, 23871663, 16713569]
9. Gsk3b inhibits (majority of sources) or activates [this gene product] [NCI-PID, PhosphoSite, REACH, SIGNOR, Sparser, Wang, iPTMnet; PMID 30250038, 18838540, 20849387, 32272677]
10. Hspa1a (Heat shock 70 kDa protein 1A) inhibits [this gene product] [HINT, HPRD, Lit-BM-17, SIGNOR; PMID 12093808, 24949977, 34937942, 21730050]
11. Nr3c2 activates [this gene product] [HPRD, Lit-BM-17, SignaLink3; PMID 11154266, 16131566, 11326543, 23331499]
12. A0A0G2JSI8 activates (majority of sources) or inhibits [this gene product] [HPRD, NetPath, SIGNOR, SPIKE, SignaLink3, Wang; PMID 9162033, 16713569, 23331499]
13. A6JNT8 activates [this gene product] [BioGRID, HINT, HPRD, SPIKE, Wang; PMID 10688647, 9590696, 17145710]
14. F7EYK0 inhibits [this gene product] [HINT, SIGNOR; PMID 35271311, 37945740, 25790864]
15. Jun (Transcription factor Jun) activates [this gene product] [HPRD, SPIKE, Wang; PMID 7823959, 8733011, 16713569]
16. Mapk1 inhibits [this gene product] [HPRD, HPRD-phos, PhosphoPoint, PhosphoSite, SIGNOR, Wang, iPTMnet, phosphoELM; PMID 12351702, 18669648, 9199329]
17. Nr2f2 (COUP transcription factor 2) activates [this gene product] [HPRD, Lit-BM-17, SignaLink3; PMID 14739255, 15265774, 23331499]
18. R4GNK3 activates [this gene product] [HINT, HPRD, Lit-BM-17, SPIKE; PMID 19570036, 9915858, 19737086]
19. Smad3 (SMAD family member 3) inhibits [this gene product] [HINT, HPRD, SPIKE, Wang; PMID 10518526, 12902338, 16189514]
20. Akt1 (RAC-alpha serine/threonine-protein kinase) inhibits (majority of sources) or activates [this gene product] [Cui2007, HPRD, IntAct, PhosphoSite, SIGNOR, Sparser, Wang, iPTMnet, phosphoELM; PMID 24291004, 27997540]
21. Cdk2 activates [this gene product] [REACH, SIGNOR; PMID 16002560, 9199329]
22. Daxx inhibits [this gene product] [HINT, Lit-BM-17, Wang; PMID 12595526, 17081986]
23. Nr4a1 (Nuclear receptor subfamily 4 group A member 1) activates [this gene product] [SignaLink3; PMID 15591535, 23331499]
24. Nr4a2 activates [this gene product] [SignaLink3; PMID 15591535, 23331499]
25. Nr4a3 (Nuclear receptor subfamily 4 group A member 3) activates [this gene product] [SignaLink3; PMID 15591535, 23331499]
26. Prkdc acts on [this gene product] [HPRD, NetworKIN, PhosphoPoint, PhosphoSite, SIGNOR, iPTMnet, phosphoELM; PMID 9038175, 17570479]
27. Raf1 acts on [this gene product] [HPRD, PhosphoPoint, SPIKE; PMID 11005817, 16189514]
28. Rxra activates [this gene product] [SignaLink3; PMID 12573484, 23331499]
29. Smarcc1 activates [this gene product] [HPRD, SPIKE, Wang; PMID 9590696, 17145710]
30. Smarcd1 activates [this gene product] [HPRD, SPIKE, Wang; PMID 12917342, 16189514]
31. Tbp activates [this gene product] [HPRD, SPIKE, Wang; PMID 9649342, 16713569]
32. Tp53 (Cellular tumor antigen p53) inhibits [this gene product] [BioGRID, HPRD, SPIKE, Wang; PMID 11080152, 16713569]
33. A0A8I5ZS45 inhibits [this gene product] [DEPOD, SIGNOR; PMID 19586900]
34. A6HG65 acts on [this gene product] [PhosphoSite, REACH, Sparser; PMID 33744286]
35. Crtc2 (CREB-regulated transcription coactivator 2) activates [this gene product] [SIGNOR; PMID 26652733]
36. Dapk3 (Death-associated protein kinase 3) activates [this gene product] [SPIKE; PMID 18084323]
37. F7FJ32 activates [this gene product] [SIGNOR, iPTMnet; PMID 23650397]
38. Hes1 (Transcription factor HES-1) inhibits [this gene product] [SIGNOR; PMID 24300895]
39. Mapk11 activates [this gene product] [HPRD, NCI-PID, PhosphoSite, Wang, iPTMnet, phosphoELM; PMID 15817653]
40. Mapk15 acts on [this gene product] [HPRD, PhosphoPoint, PhosphoSite, phosphoELM; PMID 16624805]
41. Mapk3 (Mitogen-activated protein kinase 3) inhibits [this gene product] [HPRD, PhosphoSite, SIGNOR, Wang, iPTMnet, phosphoELM; PMID 9199329]
42. Med14 activates [this gene product] [HPRD, Lit-BM-17, Wang; PMID 10508170]
43. Myc (Myc proto-oncogene protein) inhibits [this gene product] [SPIKE; PMID 17093053]
44. Pelp1 inhibits [this gene product] [HPRD, Wang; PMID 12415108]
45. Ppp1ca (Serine/threonine-protein phosphatase PP1-alpha catalytic subunit) activates [this gene product] [SIGNOR, Sparser; PMID 32585168]
46. Prkaca acts on [this gene product] [HPRD, PhosphoPoint; PMID 11027313]
47. Rock1 acts on [this gene product] [PhosphoSite, Sparser; PMID 33744286]
48. Set (Protein SET) activates [this gene product] [Lit-BM-17, Wang; PMID 18096310]
49. Setsip activates [this gene product] [Lit-BM-17, Wang; PMID 18096310]
50. Smarce1 activates [this gene product] [HPRD, Wang; PMID 12917342]
51. Spi1 acts on [this gene product] [SPIKE; PMID 16263717]
52. Stk3 acts on [this gene product] [PhosphoSite; PMID 33744286]
53. Tdg activates [this gene product] [SPIKE; PMID 17129768]
54. Trim24 acts on [this gene product] [HPRD, PhosphoPoint; PMID 9115274]
55. Trim28 (Transcription intermediary factor 1-beta) activates [this gene product] [HPRD, PhosphoPoint, SPIKE, Wang; PMID 9742105]
56. Signalling regulators without a cited paper, each acts on [this gene product]: A6KRD4, Mapk6, Mapk7, Nlk, Nlkl1 [HPRD, PhosphoSite, phosphoELM]; Map4k4, Stk4 [PhosphoSite]
57. Signalling regulators without a cited paper, each activates [this gene product]: Actb, Arid1a, Esr1, F1LN30, Gtf2h1, Hdac3, Nf1, Pias2, Rln1, Sumo2 [Wang]; Cdk5r1 [Sparser, Wang]
58. Signalling regulators without a cited paper, each inhibits [this gene product]: Aip, Hexim1, Nr0b2, Pgr, Smad6 [Wang]
59. [this gene product] induces transcription of [this gene product] [ExTRI, FANTOM4, HTRI, HTRIdb, NTNU.Curated, TRRUST, DoRothEA confidence A; PMID 11038247, 14684580, 16263717, 20018896, 20419394, 22516378, 9022717]
60. Egr1 induces transcription of [this gene product] [ExTRI, NTNU.Curated, ReMap, DoRothEA confidence D; PMID 15220929, 16262207, 17301183, 17853270, 22826348, 9015328]
61. Fos (Protein c-Fos) represses transcription of [this gene product] [ExTRI, FANTOM4, GEREDB, NTNU.Curated, PAZAR, DoRothEA confidence A; PMID 2118106, 2169352, 8388998, 9657066]
62. A0A0G2JSI8 induces transcription of [this gene product] [ExTRI, GEREDB, HTRIdb, NTNU.Curated; PMID 15219414, 24315100, 20610535]
63. A0A8I5ZY95 induces transcription of [this gene product] [DoRothEA-A, ExTRI, HTRI, HTRIdb, NTNU.Curated, TRRUST, DoRothEA confidence A; PMID 15044598, 16263717, 22516378]
64. Jun (Transcription factor Jun) activates or inhibits [this gene product] [ExTRI, FANTOM4, NTNU.Curated, TFactS, TRRD, DoRothEA confidence A; PMID 11325517, 2169353, 9657066]
65. Sp1 (Transcription factor Sp1) induces transcription of [this gene product] [ExTRI, FANTOM4, GEREDB, NTNU.Curated, RegNetwork, TFactS, TRED, DoRothEA confidence A; PMID 12039077, 14962081, 15249123]
66. A0A8I6APA0 induces transcription of [this gene product] [ExTRI, GEREDB, NTNU.Curated; PMID 14551261, 16186500]
67. Creb1 (Cyclic AMP-responsive element-binding protein 1) induces transcription of [this gene product] [ARACNe-GTEx, ExTRI, GEREDB, NTNU.Curated, RegNetwork, TRED, DoRothEA confidence D; PMID 20018896, 9259052]
68. Tfap2a induces transcription of [this gene product] [ExTRI, FANTOM4, NTNU.Curated, RegNetwork, TRED, TRRUST, DoRothEA confidence A; PMID 7794935, 9015328]
69. Yy1 induces transcription of [this gene product] [ExTRI, FANTOM4, HOCOMOCO, JASPAR, NTNU.Curated, Pavlidis2021, ReMap, TFactS, TRRUST, DoRothEA confidence A; PMID 10030686, 12039077]
70. A6HC66 induces transcription of [this gene product] [RegNetwork, TRED, TRRUST, DoRothEA confidence A; PMID 15699159]
71. Arhgap35 (Rho GTPase-activating protein 35) induces transcription of [this gene product] [HTRI, HTRIdb; PMID 2026589]
72. B2DBE3 induces transcription of [this gene product] [ExTRI, NTNU.Curated; PMID 23508109]
73. Clock represses transcription of [this gene product] [SIGNOR, TRRUST, DoRothEA confidence D; PMID 21164265]
74. Daxx represses transcription of [this gene product] [GOA; PMID 17081986]
75. Erg induces transcription of [this gene product] [ExTRI, NTNU.Curated; PMID 22869147]
76. Esr1 induces transcription of [this gene product] [ARACNe-GTEx, ExTRI, NTNU.Curated, PAZAR, DoRothEA confidence D; PMID 12897156]
77. Foxp3 regulates transcription of [this gene product] [HTRIdb; PMID 20554955]
78. Hes1 (Transcription factor HES-1) represses transcription of [this gene product] [SIGNOR; PMID 19129776]
79. Ncor1 represses transcription of [this gene product] [ExTRI, NTNU.Curated; PMID 23428870]
80. Nr2f2 (COUP transcription factor 2) induces transcription of [this gene product] [SIGNOR; PMID 14739255]
81. Nr4a1 (Nuclear receptor subfamily 4 group A member 1) represses transcription of [this gene product] [SIGNOR; PMID 15591535]
82. Pelp1 induces transcription of [this gene product] [SIGNOR; PMID 18682536]
83. Rela represses transcription of [this gene product] [ExTRI, NTNU.Curated; PMID 10935546]
84. Spi1 induces transcription of [this gene product] [DoRothEA-A, ENCODE-proximal, HOCOMOCO, HTRI, HTRIdb, JASPAR, PAZAR, TFactS, DoRothEA confidence A; PMID 16263717]
85. Tp63 (Tumor protein 63) induces transcription of [this gene product] [HTRI, HTRIdb, PAZAR, DoRothEA confidence D; PMID 17521434]
86. Binding partners, no direction known: A0A0G2K2B8 [HPRD, Lit-BM-17; PMID 11266503, 12730237, 9079630]; A0A8I6APA0 [BioGRID, HINT, HPRD, LMPID, Lit-BM-17, MPPI, SPIKE, Wang; PMID 12118039, 16423881, 10659697, 10731636, 11266503, 16606617, 18160712, 12569182, 12917342, 11078741, 9192902, 9482670, 9590696, 16713569]; A0A8I6G5V3 [HPRD, SPIKE; PMID 11562347, 16713569]; A6ISX9 [HPRD, SPIKE; PMID 12730237, 16189514]; A6KI36 [HINT, HPRD, Lit-BM-17; PMID 10567404, 10866662]; Ada [HPRD, SPIKE; PMID 9154805, 16189514]; Bag1 [BioGRID, HINT, HPRD, SPIKE; PMID 11101523, 9603979, 10477749, 16189514]; Calr [HPRD, SPIKE; PMID 8107808, 9089287, 16189514]; Cops6 [HPRD, InnateDB; PMID 12237292]; Crebbp [BioGRID, HINT, HPRD, SPIKE, Wang; PMID 25511704, 20018896, 9649342, 16713569]; Dap3 [HPRD, Lit-BM-17; PMID 10903152, 12099703]; Egfr [HINT, IntAct, Lit-BM-17; PMID 24658140, 25402006, 31980649]; Ep300 [BioGRID, Wang; PMID 17884810, 23125313]; Ets1 [HPRD, SPIKE; PMID 11279115, 16189514]; Ets2 [HPRD, SPIKE; PMID 11279115, 16189514]; Fkbp4 [BioGRID, HINT, HPRD, SPIKE; PMID 8341706, 25132599, 37945740, 16189514]; Fyn [HPRD, SPIKE; PMID 16888650]; Grip1 [HPRD, SPIKE; PMID 16362036]; Hnrnpu [HPRD, MPPI; PMID 9353307]; Ncor1 [BioGRID, HINT, HPRD, LMPID, Lit-BM-17, SPIKE; PMID 12569182, 12011091, 15016838, 19913032, 15870285, 16713569]; Ncor2 [HPRD, Lit-BM-17; PMID 12011091, 15870285]; Nr2f6 [HPRD, MPPI; PMID 10713182]; [this gene product] [HINT, HPRD, NetPath; PMID 12151000, 12686538, 18522385, 18952422, 19822747, 19913032, 21127047, 24763108, 26715749, 29626214, 30091920, 30201977, 31182584, 34289059, 36747092, 10364267, 12773573, 9482670, 11435608]; Pbx1 [HPRD, SPIKE; PMID 12487626]; Pou2f1 [BioGRID, HINT, HPRD; PMID 11997177, 10480874, 10490647, 9584182, 11096094, 14522952]; Ppargc1a [BioGRID, HINT, HPRD; PMID 10713165, 36747092]; Rasd1 [Cui2007, Wang]; Sfnl1 [HPRD, SPIKE; PMID 12730237, 16189514]; Slc25a4 [HPRD, SPIKE; PMID 12039962, 16189514]; Smarca2 [HPRD, Lit-BM-17; PMID 8223438, 17043312, 20195357]
87. Binding partners, no direction known: Stat5b [HPRD, NetPath; PMID 11158330, 8878484, 9528750, 11435608]; Stip1 [HINT, Lit-BM-17; PMID 24949977, 34937942]; Tgfb1i1 [HPRD, SPIKE; PMID 10848625, 16713569]; Tp53bp1 [DIP, HINT; PMID 11320256, 11562347]; Tsg101 [HINT, HPRD, Lit-BM-17, SPIKE; PMID 10508170, 15657031, 16189514]; Ube2i [HPRD, SPIKE; PMID 11812797, 16713569]; Zbtb16 [HPRD, SPIKE; PMID 14521715, 16189514]

Target: Nr3c1
Identifier: E9PT44